Pathway: One carbon pool by folate - Actinoplanes ianthinogenes
KEGG pathway aih00670
Organism: Actinoplanes ianthinogenes (Prokaryotes > Bacteria > Actinomycetota > Actinoplanes)
The steps and any description are KEGG's general ones. This genome's genes are matched to them by orthology.
Class: Metabolism > Metabolism of cofactors and vitamins

Cysteine biosynthesis, homocysteine + serine => cysteine (module M00338, complete in this genome):
Step 1: L-Serine + L-Homocysteine => L-Cystathionine. L-Serine + L-Homocysteine <=> L-Cystathionine + H2O (R01290, EC 4.2.1.22). Catalysed by cystathionine beta-synthase: Aiant_51160.
Step 2: L-Cystathionine => L-Cysteine. L-Cystathionine + H2O <=> L-Cysteine + Ammonia + 2-Oxobutanoate (R01001, EC 4.4.1.1). Catalysed by cystathionine gamma-lyase: cysA (Aiant_31750).

Methionine degradation (module M00035, partly present):
Step 1: L-Methionine => S-Adenosyl-L-methionine. Orthophosphate + Diphosphate + S-Adenosyl-L-methionine <=> ATP + L-Methionine + H2O (R00177, EC 2.5.1.6). Catalysed by S-adenosylmethionine synthetase: metK (Aiant_21500).
Step 2: S-Adenosyl-L-methionine => S-Adenosyl-L-homocysteine. Reaction R04858. No gene is listed for this step.
Step 3: S-Adenosyl-L-homocysteine => L-Homocysteine. S-Adenosyl-L-homocysteine + H2O <=> Adenosine + L-Homocysteine (R00192, EC 3.13.2.1). Catalysed by adenosylhomocysteinase: ahcY (Aiant_47350).
Step 4: L-Serine + L-Homocysteine => L-Cystathionine. Reaction R01290 (Aiant_51160), as in step 1 of module M00338.

C1-unit interconversion, prokaryotes (module M00140, partly present):
Step 1: Tetrahydrofolate <=> 5,10-Methylenetetrahydrofolate. 5,10-Methylenetetrahydrofolate + Glycine + H2O <=> Tetrahydrofolate + L-Serine (R00945, EC 2.1.2.1). Catalysed by glycine hydroxymethyltransferase: glyA_1 (Aiant_32910), glyA_2 (Aiant_47170).
Step 2: 5,10-Methylenetetrahydrofolate <=> 5,10-Methenyltetrahydrofolate. 5,10-Methylenetetrahydrofolate + NADP+ <=> 5,10-Methenyltetrahydrofolate + NADPH (R01220, EC 1.5.1.5). Catalysed by methylenetetrahydrofolate dehydrogenase (NADP+) / methenyltetrahydrofolate cyclohydrolase: folD (Aiant_29180).
Step 3: 5,10-Methenyltetrahydrofolate <=> 10-Formyltetrahydrofolate. 5,10-Methenyltetrahydrofolate + H2O <=> 10-Formyltetrahydrofolate + H+ (R01655, EC 3.5.4.9). Catalysed by methylenetetrahydrofolate dehydrogenase (NADP+) / methenyltetrahydrofolate cyclohydrolase: folD.
Step 4: 10-Formyltetrahydrofolate <=> Tetrahydrofolate. Reaction R00943. No gene is listed for this step.

Further reactions:
- Betaine aldehyde => Betaine. Betaine aldehyde + NAD+ + H2O <=> Betaine + NADH + 2 H+ (R02565, EC 1.2.1.8). Catalysed by betaine-aldehyde dehydrogenase: Aiant_70490, Aiant_70640.
- Betaine aldehyde => Betaine. Betaine aldehyde + NADP+ + H2O <=> Betaine + NADPH + 2 H+ (R02566, EC 1.2.1.8). Catalysed by betaine-aldehyde dehydrogenase: Aiant_70490, Aiant_70640.
- 5-Methyltetrahydrofolate <=> Tetrahydrofolate. 5-Methyltetrahydrofolate + L-Homocysteine <=> Tetrahydrofolate + L-Methionine (R00946, EC 2.1.1.13). Catalysed by 5-methyltetrahydrofolate--homocysteine methyltransferase: metH (Aiant_62910).
- Tetrahydrofolate <=> 5,10-Methylenetetrahydrofolate. [Protein]-S8-aminomethyldihydrolipoyllysine + Tetrahydrofolate <=> Dihydrolipoylprotein + 5,10-Methylenetetrahydrofolate + Ammonia (R04125, EC 2.1.2.10). Catalysed by glycine cleavage system T protein (aminomethyltransferase): gcvT_1 (Aiant_04410), gcvT_2 (Aiant_58770).
- 5,10-Methylenetetrahydrofolate <=> Dihydrofolate. dUMP + 5,10-Methylenetetrahydrofolate <=> Dihydrofolate + dTMP (R02101, EC 2.1.1.45). Catalysed by thymidylate synthase: thyA (Aiant_28970).
- Dihydrofolate <=> Tetrahydrofolate. Tetrahydrofolate + NAD+ <=> Dihydrofolate + NADH + H+ (R00936, EC 1.5.1.3). Catalysed by dihydrofolate reductase: Aiant_28960.
- Dihydrofolate <=> Tetrahydrofolate. Tetrahydrofolate + NADP+ <=> Dihydrofolate + NADPH + H+ (R00939, EC 1.5.1.3). Catalysed by dihydrofolate reductase: Aiant_28960.
- 5,10-Methylenetetrahydrofolate => 5-Methyltetrahydrofolate. 5-Methyltetrahydrofolate + NAD+ <=> 5,10-Methylenetetrahydrofolate + NADH + H+ (R07168, EC 1.5.1.54). Catalysed by methylenetetrahydrofolate reductase (NADH): Aiant_60420.
- 5,10-Methenyltetrahydrofolate => Folinic acid. Folinic acid <=> 5,10-Methenyltetrahydrofolate + H2O (R02300, EC 2.1.2.10). Catalysed by glycine cleavage system T protein (aminomethyltransferase): gcvT_1, gcvT_2.
- Folinic acid => 5,10-Methenyltetrahydrofolate. ATP + Folinic acid + H+ <=> ADP + Orthophosphate + 5,10-Methenyltetrahydrofolate (R02301, EC 6.3.3.2). Catalysed by 5-formyltetrahydrofolate cyclo-ligase: Aiant_36710.
- 5,10-Methenyltetrahydrofolate => Tetrahydrofolate. 5'-Phosphoribosylglycinamide + 5,10-Methenyltetrahydrofolate + H2O <=> 5'-Phosphoribosyl-N-formylglycinamide + Tetrahydrofolate (R04326, EC 2.1.2.2). Catalysed by phosphoribosylglycinamide formyltransferase 1: purN_1 (Aiant_01150), purN_2 (Aiant_50590).
- 10-Formyltetrahydrofolate => Tetrahydrofolate. 10-Formyltetrahydrofolate + H2O <=> Formate + Tetrahydrofolate (R00944, EC 3.5.1.10). Catalysed by formyltetrahydrofolate deformylase: purU (Aiant_65230).
- 10-Formyltetrahydrofolate <=> Tetrahydrofolate. 10-Formyltetrahydrofolate + 5'-Phosphoribosylglycinamide <=> Tetrahydrofolate + 5'-Phosphoribosyl-N-formylglycinamide (R04325, EC 2.1.2.2). Catalysed by phosphoribosylglycinamide formyltransferase 1: purN_1, purN_2.
- 10-Formyltetrahydrofolate <=> Tetrahydrofolate. 10-Formyltetrahydrofolate + 1-(5'-Phosphoribosyl)-5-amino-4-imidazolecarboxamide <=> Tetrahydrofolate + 1-(5'-Phosphoribosyl)-5-formamido-4-imidazolecarboxamide (R04560, EC 2.1.2.3). Catalysed by phosphoribosylaminoimidazolecarboxamide formyltransferase / IMP cyclohydrolase: Aiant_00710, purH (Aiant_50600).
- Folate => Tetrahydrofolate. Tetrahydrofolate + 2 NAD+ <=> Folate + 2 NADH + 2 H+ (R00937, EC 1.5.1.3). Catalysed by dihydrofolate reductase: Aiant_28960.
- Folate => Tetrahydrofolate. Tetrahydrofolate + 2 NADP+ <=> Folate + 2 NADPH + 2 H+ (R00940, EC 1.5.1.3). Catalysed by dihydrofolate reductase: Aiant_28960.
- Folate <=> Dihydrofolate. Dihydrofolate + NAD+ <=> Folate + NADH + H+ (R02235, EC 1.5.1.3). Catalysed by dihydrofolate reductase: Aiant_28960.
- Folate <=> Dihydrofolate. Dihydrofolate + NADP+ <=> Folate + NADPH + H+ (R02236, EC 1.5.1.3). Catalysed by dihydrofolate reductase: Aiant_28960.

Other genes on the map:
- gcvP (Aiant_02890): glycine dehydrogenase (decarboxylating) [K00281; EC 1.4.4.2]
- pdhD_2 (Aiant_58730): dihydrolipoyl dehydrogenase [K00382; EC 1.8.1.4]
- pdhD_3 (Aiant_64800): dihydrolipoyl dehydrogenase [K00382; EC 1.8.1.4]
- gcvH_1 (Aiant_04400): glycine cleavage system H protein [K02437]
- gcvH_2 (Aiant_08040): glycine cleavage system H protein [K02437]

Modules complete in this genome:
- Tetrahydrofolate biosynthesis, GTP => THF (M00126)
- Cysteine biosynthesis, homocysteine + serine => cysteine (M00338)
- Glycine cleavage system (M00621)
